EMBL GEMs Actinomadura rifamycini DSM 43936: Fatty acid synthesis
Organism: Actinomadura rifamycini DSM 43936
3 reactions and 2 genes.
The model file names no subsystems; reactions are grouped by the subsystem or pathway that their identifiers have in BiGG, VMH, KEGG or MetaCyc, so a group may be only a fragment of its pathway.

1. B-ketoacyl synthetase (octadecanoate), EC 2.3.1.41
   Acetyl-CoA + 23 H+ + 8 Malonyl-CoA + 16 NADPH -> 8 CO2 + 9 CoA + 7 H2O + 16 NADP+ + Octadecanoate (n-C18:0)  (cytosol)
   Genes: WP_026400746.1 and WP_026401153.1

2. B-ketoacyl synthetase (n-C18:1)
   Acetyl-CoA + 22 H+ + 8 Malonyl-CoA + 15 NADPH -> 8 CO2 + 9 CoA + 7 H2O + 15 NADP+ + Octadecenoate (n-C18:1)  (cytosol)
   Genes: WP_026400746.1 and WP_026401153.1

3. B-ketoacyl synthetase (n-C16:1)
   Acetyl-CoA + 19 H+ + 7 Malonyl-CoA + 13 NADPH -> 7 CO2 + 8 CoA + 6 H2O + Hexadecenoate (n-C16:1) + 13 NADP+  (cytosol)
   Genes: WP_026400746.1 and WP_026401153.1